Acetyl-CoA biosynthesis in Methanosarcina lacustris Z-7289

Class: Metabolic intermediate biosynthesis. Proteins placed by automatic annotation (unreviewed entries).

Sub-pathway: acetyl-CoA from acetate
Step 1 of 2: acetate kinase (EC 2.7.2.1). Genes: ackA (MSLAZ_2326, A0A0E3S7Z1)
  acetate + ATP = acetyl phosphate + ADP [RHEA:11352]
